Lysine biosynthesis in Robiginitalea biformata HTCC2501
Subsystem of EMBL GEMs Robiginitalea biformata HTCC2501, a genome-scale metabolic model of Robiginitalea biformata HTCC2501. It holds 4 reactions and 3 genes.
The model file names no subsystems; reactions are grouped by the subsystem or pathway that their identifiers have in BiGG, VMH, KEGG or MetaCyc, so a group may be only a fragment of its pathway.

1. Dihydrodipicolinate reductase (NADH) reversible (DHDPRx_r), EC 1.3.1.26
   2,3-Dihydrodipicolinate + H+ + NADH ⇌ NAD+ + 2,3,4,5-Tetrahydrodipicolinate  (cytosol)
   Genes: WP_015755521.1

2. L-2,3,4,5-tetrahydrodipicolinate N2-acetyltransferase (THPAT), EC 2.3.1.89
   Acetyl-CoA + H2O + 2,3,4,5-Tetrahydrodipicolinate → CoA + N-Acetyl-L-2-amino-6-oxopimelate  (cytosol)
   Genes: WP_015753819.1

3. E N-acetyl-L,L-diaminopimelate aminotransferase (ADAPAT), EC 2.6.1.-
   L-Glutamate + N-Acetyl-L-2-amino-6-oxopimelate ⇌ 2-Oxoglutarate + N6-Acetyl-LL-2,6-diaminoheptanedioate  (cytosol)
   Genes: WP_015753722.1

4. N-acetyl-L,L-diaminopimelate deacetylase (DAPDA), EC 3.5.1.47
   H2O + N6-Acetyl-LL-2,6-diaminoheptanedioate ⇌ LL-2,6-Diaminoheptanedioate + Acetate  (cytosol)

Genes: WP_015753722.1, WP_015755521.1, WP_015753819.1